Organism: Homo sapiens

Components:
1. CNTNAP1 (Contactin-associated protein 1, UniProt P78357)
2. SEMA4A (Semaphorin-4A, UniProt Q9H3S1)

hu.MAP: huMAP3_02847.1
Evidence: machine learning method evidence used in automatic assertion (ECO:0008004)

Complex: Predicted complex CNTNAP1-SEMA4A
Complex Portal accession: CPX-21676